MapMan bin: Carbohydrate metabolism > nucleotide sugar biosynthesis > UDP-D-glucose 4-epimerase
Species: Erigeron canadensis
Database: MapMan bin assignment (PLAZA 5.0)
Identifier: 3.13.8
Parent bin: Carbohydrate metabolism > nucleotide sugar biosynthesis

Genes assigned to this bin (4):
- ECA233G1280
- ECA240G1337
- ECA246G1532
- ECA246G4729
